1,4-dihydroxy-2-naphthoate biosynthesis in Catellatospora citrea

Class: Quinol/quinone metabolism. Proteins placed by automatic annotation (unreviewed entries).

Other members. Genes: menC (Cci01nite_61170, A0A8J3P1W6)
